# Degradation of flavonoids - Pseudoblastomonas marina
KEGG pathway bmaa00946
Organism: Pseudoblastomonas marina (Prokaryotes > Bacteria > Alphaproteobacteria > Pseudoblastomonas)
Derived from the reference map by orthology, which does not show that the pathway is active here.
Class: Metabolism > Biosynthesis of other secondary metabolites

Flavonoids are polyphenolic compounds with the C6-C3-C6 skeleton structure. Natural flavonoids, including their O-glycoside and C-glycoside forms, are synthesized as plant secondary metabolites and thus ubiquitously found in foods of plant origin. Because of the potential health benefits of dietary flavonoids, there has been much interest in characterizing the involvement of gut microbiome and identifying key metabolites and their interactions. For example, equol metabolized from soy products is known to have estrogenic activity.

Reactions:
- Daidzin => Daidzein. Daidzin + H2O <=> Daidzein + beta-D-Glucose (R13051, EC 3.2.1.21). Catalysed by beta-glucosidase: T8S45_09205.
- Genistin => Genistein. Genistin + H2O <=> Genistein + beta-D-Glucose (R13052, EC 3.2.1.21). Catalysed by beta-glucosidase: T8S45_09205.
- Isoquercitrin => Quercetin. Isoquercitrin + H2O <=> Quercetin + beta-D-Glucose (R13065, EC 3.2.1.21). Catalysed by beta-glucosidase: T8S45_09205.
- Naringenin 7-O-beta-D-glucoside => Naringenin. Naringenin 7-O-beta-D-glucoside + H2O <=> Naringenin + beta-D-Glucose (R13081, EC 3.2.1.21). Catalysed by beta-glucosidase: T8S45_09205.
